One subsystem of EMBL GEMs Methylotenera versatilis 301, a genome-scale metabolic model of Methylotenera versatilis 301: 10 reactions and 17 genes.
The model file names no subsystems; reactions are grouped by the subsystem or pathway that their identifiers have in BiGG, VMH, KEGG or MetaCyc, so a group may be only a fragment of its pathway.

- Cys-Gly + H2O -> L-Cysteine + Glycine in the cytosol. Alanyl aminopeptidase (cys-gly) (EC 3.4.13.18), encoded by WP_013148655.1 or WP_041359623.1 or WP_041359660.1.
- L-Cysteine -> L-Alanine + Sulfur in the cytosol. Cysteine desulfurase, encoded by WP_013148655.1.
- ATP + GTP + H2O + Sulfate -> Adenosine 5'-phosphosulfate + GDP + Phosphate + Diphosphate in the cytosol. Sulfate adenyltransferase (EC 2.7.7.4), encoded by WP_013147026.1 or (WP_013147899.1 and WP_013147900.1).
- Adenosine 5'-phosphosulfate + ATP -> ADP + H+ + 3'-Phosphoadenylyl sulfate in the cytosol. Adenylyl-sulfate kinase (EC 2.7.1.25), encoded by WP_013148944.1 or (WP_013147899.1 and WP_013147900.1).
- 3'-Phosphoadenylyl sulfate + Reduced thioredoxin -> 2 H+ + Adenosine 3',5'-bisphosphate + Sulfite + Oxidized thioredoxin in the cytosol. Phosphoadenylyl-sulfate reductase (thioredoxin) (EC 1.8.4.8), encoded by WP_013148571.1 or WP_013149111.1.
- H2O + Adenosine 3',5'-bisphosphate -> AMP + Phosphate in the cytosol. 3',5'-bisphosphate nucleotidase (EC 3.1.3.7), encoded by WP_013148075.1.
- Glutaredoxin (reduced) + 3'-Phosphoadenylyl sulfate -> Glutaredoxin (oxidized) + 2 H+ + Adenosine 3',5'-bisphosphate + Sulfite in the cytosol. Phosphoadenylyl-sulfate reductase (glutaredoxin) (EC 1.8.4.8), encoded by WP_013147003.1 or WP_013147272.1.
- Acetyl-CoA + L-Serine <-> O-Acetyl-L-serine + CoA in the cytosol. Serine O-acetyltransferase (EC 2.3.1.30), encoded by WP_013146816.1 or WP_013148652.1.
- O-Acetyl-L-serine + Hydrogen sulfide -> Acetate + L-Cysteine + H+ in the cytosol. Cysteine synthase (EC 2.5.1.65), encoded by WP_013146819.1 or WP_013148615.1.
- O-Acetyl-L-serine + Thiosulfate -> Acetate + S-Sulfo-L-cysteine in the cytosol. O-acetyl-L-serine sulfhydrylase (EC 2.5.1.47), encoded by WP_013148615.1 or WP_041359857.1.

Genes: WP_013148944.1, WP_013147899.1, WP_013147900.1, WP_013148655.1, WP_041359623.1, WP_041359660.1, WP_013148075.1, WP_013146819.1, WP_013148615.1, WP_013148571.1, WP_013149111.1, WP_013147003.1, WP_013147272.1, WP_013147026.1, WP_013146816.1, WP_013148652.1, WP_041359857.1

Subsystem: Cysteine Metabolism